One subsystem of eciYali (ecModels, model), a genome-scale metabolic model of Yarrowia lipolytica CLIB122: 12 reactions and 9 genes.

1. acid phosphatase (secreted), EC 3.1.3.2
   H2O + FMN -> phosphate + riboflavin  (extracellular)
   Genes: YALI0C06930g
   Note: Reaction curated in iYali4.0

2. thiamin diphosphatase, EC 3.1.3.2
   2 H2O + TDP -> H+ + 2 phosphate + thiamine  (extracellular)
   Genes: YALI0C06930g
   Note: Reaction curated in iYali4.0

3. thiamin phosphatase, EC 3.1.3.2
   H2O + TMP -> phosphate + thiamine  (extracellular)
   Genes: YALI0C06930g
   Note: Reaction curated in iYali4.0

4. 3,4-dihydroxy-2-butanone-4-phosphate synthase (No1)
   D-ribulose 5-phosphate + 3.9683e-05 prot_Q6CF99 -> 2-hydroxy-3-oxobutyl phosphate + formate + H+  (cytoplasm)
   Genes: YALI0B08965g

5. riboflavin synthase (No1)
   2-hydroxy-3-oxobutyl phosphate + 5-amino-6-(D-ribitylamino)uracil + 0.003655 prot_Q6CH62 -> 6,7-dimethyl-8-(1-D-ribityl)lumazine + 2 H2O + phosphate  (cytoplasm)
   Genes: YALI0A12045g

6. riboflavin synthase (No1)
   2 6,7-dimethyl-8-(1-D-ribityl)lumazine + 0.020576 prot_Q6CDE7 -> 5-amino-6-(D-ribitylamino)uracil + riboflavin  (cytoplasm)
   Genes: YALI0C01111g

7. riboflavin kinase (No1)
   ATP + riboflavin + 0.0027778 prot_Q6CG11 -> ADP + FMN + H+  (cytoplasm)
   Genes: YALI0B01826g

8. FMN adenylyltransferase (No1)
   ATP + FMN + H+ + 0.33548 prot_Q6C7T3 -> diphosphate + FAD  (cytoplasm)
   Genes: YALI0D25564g

9. GTP cyclohydrolase II (No1)
   GTP + 3 H2O + 6.43e-07 prot_Q6C7A9 -> 2,5-diamino-4-hydroxy-6-(5-phosphoribosylamino)pyrimidine + diphosphate + formate + 2 H+  (cytoplasm)
   Genes: YALI0E02288g

10. 2,5-diamino-6-ribosylamino-4(3H)-pyrimidinone 5'-phosphate reductase (NADPH) (No1)
   2,5-diamino-4-hydroxy-6-(5-phosphoribosylamino)pyrimidine + H+ + NADPH + 0.41667 prot_Q6CA24 -> 2,5-diamino-6-(5-phosphono)ribitylamino-4(3H)-pyrimidinone + NADP(+)  (cytoplasm)
   Genes: YALI0D06501g

11. 2,5-diamino-6-ribitylamino-4(3H)-pyrimidinone 5'-phosphate deaminase (No1)
   2,5-diamino-6-(5-phosphono)ribitylamino-4(3H)-pyrimidinone + H+ + H2O + 7.6947e-07 prot_Q6C1Z1 -> 5-amino-6-(5-phosphoribitylamino)uracil + ammonium  (cytoplasm)
   Genes: YALI0F12199g

12. riboflavin kinase (No1)
   ATP [mitochondrion] + riboflavin [mitochondrion] + 0.0027778 prot_Q6CG11 [cytoplasm] -> ADP [mitochondrion] + FMN [mitochondrion] + H+ [mitochondrion]
   Genes: YALI0B01826g

Genes: YALI0C06930g, YALI0F12199g, YALI0D06501g, YALI0B08965g, YALI0D25564g, YALI0E02288g, YALI0B01826g, YALI0A12045g, YALI0C01111g

Subsystem: Riboflavin metabolism